One subsystem of EMBL GEMs Micromonospora siamensis DSM 45097, a genome-scale metabolic model of Micromonospora siamensis DSM 45097: 3 reactions and 5 genes.
The model file names no subsystems; reactions are grouped by the subsystem or pathway that their identifiers have in BiGG, VMH, KEGG or MetaCyc, so a group may be only a fragment of its pathway.

- Crotonoyl-CoA + H+ + NADH -> Butanoyl-CoA + NAD+ in the cytosol. Acyl-CoA dehydrogenase (butanoyl-CoA) (EC 1.3.99.2), encoded by WP_088969092.1 or WP_088969884.1 or WP_088972608.1.
- H+ + Trans-Hex-2-enoyl-CoA + NADH -> Hexanoyl-CoA (n-C6:0CoA) + NAD+ in the cytosol. Acyl-CoA dehydrogenase (hexanoyl-CoA) (EC 1.3.1.44), encoded by WP_088969884.1.
- ATP + CoA + Tetradecanoate (n-C14:0) -> AMP + Diphosphate + Tetradecanoyl-CoA (n-C14:0CoA) in the cytosol. Fatty acid  CoA ligase  tetradecanoate, encoded by WP_088971374.1 or WP_088973705.1.

Subsystem: Fatty Acid Degradation